Mureine biosynthesis in Stenotrophomonas maltophilia K279a

Genome GCF_000072485.1 (Gammaproteobacteria); 10 of 11 orthologous groups present.

- MurA, UDP-N-acetylglucosamine enolpyruvyl transferase (COG0766; EC 2.5.1.7): SMLT_RS05420 (WP_005408397.1, 423 aa)
- MurB, UDP-N-acetylmuramate dehydrogenase (COG0812; 1.3.1.98): SMLT_RS10225 (WP_012480003.1, 353 aa)
- MurC, UDP-N-acetylmuramate-alanine ligase (COG0773; EC 6.3.2.8): SMLT_RS03595 (WP_005408080.1, 478 aa), SMLT_RS18515 (WP_012481183.1, 454 aa)
- MurD, UDP-N-acetylmuramoylalanine-D-glutamate ligase (COG0771; EC 6.3.2.9): SMLT_RS05675 (WP_012479375.1, 469 aa)
- MurE, UDP-N-acetylmuramyl tripeptide synthase (COG0769; EC 6.3.2.13): SMLT_RS03570 (WP_012479155.1, 502 aa)
- MurF, UDP-N-acetylmuramyl pentapeptide synthase (COG0770; EC 6.3.2.10): SMLT_RS03575 (WP_012479156.1, 464 aa)
- Rfe, UDP-N-acetylmuramyl pentapeptide phosphotransferase/UDP-N-acetylglucosamine-1-phosphate transferase (COG0472; EC 2.7.8.13): SMLT_RS03580 (WP_010481929.1, 361 aa), SMLT_RS09875 (WP_012479945.1, 329 aa)
- MurG, UDP-N-acetylglucosamine:LPS N-acetylglucosamine transferase (COG0707; EC 2.4.1.227): SMLT_RS03590 (WP_012479157.1, 362 aa)
- DdlA, D-alanine-D-alanine ligase (COG1181; EC 6.3.2.4): SMLT_RS00990 (WP_044571124.1, 364 aa), SMLT_RS03600 (WP_012479158.1, 320 aa)
- Alr, Alanine racemase (COG0787; EC 5.1.1.1): SMLT_RS02715 (WP_012479026.1, 355 aa)
Not found in this genome: MurI (COG0796)
